Purine nucleoside salvage in Microvirga subterranea

Class: Purine metabolism. Proteins placed by automatic annotation (unreviewed entries).

Other members. Genes: DES45_104337 (A0A370HLG5)
